Nucleocytoplasmic transport - Oncorhynchus tshawytscha (Chinook salmon)
KEGG pathway otw03013
Organism: Oncorhynchus tshawytscha (Chinook salmon) (Eukaryotes > Animals > Fishes > other Teleostei)
Genes are placed on KEGG's reference pathway by orthology. The organism may not use every step.
Class: Genetic Information Processing > Translation

Genes:
eef1a1l3 (112227942): elongation factor 1-alpha-like [K03231]
112229903: elongation factor 1-alpha [K03231]
112229905: elongation factor 1-alpha, oocyte form [K03231]
112234939: elongation factor 1-alpha 1 isoform X2 [K03231]
eef1a1a (112252999): elongation factor 1-alpha 1a [K03231]
112254405: elongation factor 1-alpha, somatic form isoform X2 [K03231]
112264865: elongation factor 1-alpha [K03231]
112264866: elongation factor 1-alpha, oocyte form [K03231]
112253715: sentrin-specific protease 2 [K03345; EC 3.4.22.68]
112266417: sentrin-specific protease 2 isoform X1 [K03345; EC 3.4.22.68]
112265432: 60S ribosomal export protein NMD3 [K07562]
nmd3 (112266977): 60S ribosomal export protein NMD3 [K07562]
ran (112220954): GTP-binding nuclear protein Ran [K07936]
112231829: GTP-binding nuclear protein Ran [K07936]
112256252: GTP-binding nuclear protein Ran isoform X1 [K07936]
112261370: GTP-binding nuclear protein Ran [K07936]
112227065: nucleoprotein TPR isoform X1 [K09291]
112249318: nucleoprotein TPR-like isoform X6 [K09291]
112251222: LOW QUALITY PROTEIN: nucleoprotein TPR-like [K09291]
ube2ia (112226056): SUMO-conjugating enzyme UBC9-B isoform X1 [K10577]
112246039: SUMO-conjugating enzyme UBC9-B [K10577]
112258488: SUMO-conjugating enzyme UBC9 [K10577]
112226326: small ubiquitin-related modifier 2 isoform X2 [K12160]
112230284: small ubiquitin-related modifier 2 [K12160]
112236385: small ubiquitin-related modifier 3 [K12160]
112239588: small ubiquitin-related modifier 1 isoform X1 [K12160]
112243577: small ubiquitin-related modifier 3 [K12160]
112253717: small ubiquitin-related modifier 3 [K12160]
112253821: small ubiquitin-related modifier 1 isoform X1 [K12160]
112264117: small ubiquitin-related modifier 2 [K12160]
112266420: small ubiquitin-related modifier 3 [K12160]
112266511: small ubiquitin-related modifier 1 [K12160]
121841018: small ubiquitin-related modifier 3-like [K12160]
112224848: E3 SUMO-protein ligase RanBP2 isoform X1 [K12172; EC 2.3.2.-]
112240017: E3 SUMO-protein ligase RanBP2 isoform X1 [K12172; EC 2.3.2.-]
121840986: E3 SUMO-protein ligase RanBP2-like [K12172; EC 2.3.2.-]
ddx39b (112264312): LOW QUALITY PROTEIN: DEAD (Asp-Glu-Ala-Asp) box polypeptide 39B [K12812; EC 5.6.2.7]
112214863: LOW QUALITY PROTEIN: apoptotic chromatin condensation inducer in the nucleus-like [K12875]
acin1a (112226706): LOW QUALITY PROTEIN: apoptotic chromatin condensation inducer in the nucleus [K12875]
acin1b (112235593): LOW QUALITY PROTEIN: apoptotic chromatin condensation inducer 1b [K12875]
112259628: histone-lysine N-methyltransferase, H3 lysine-79 specific [K12875]
112260765: apoptotic chromatin condensation inducer in the nucleus isoform X1 [K12875]
112222986: RNA-binding protein 8A isoform X1 [K12876]
112229619: RNA-binding protein 8A isoform X1 [K12876]
112250324: protein mago nashi homolog [K12877]
magoh (112251346): protein mago nashi homolog [K12877]
thoc1 (112226776): THO complex subunit 1 isoform X1 [K12878]
112228663: THO complex subunit 2 [K12879]
112257742: THO complex subunit 2 [K12879]
thoc3 (112255874): THO complex subunit 3 [K12880]
112234996: THO complex subunit 4 isoform X1 [K12881]
112234997: THO complex subunit 4-like [K12881]
112245601: THO complex subunit 4 [K12881]
112245839: THO complex subunit 4 [K12881]
112221003: nuclear cap-binding protein subunit 1 isoform X1 [K12882]
112256285: nuclear cap-binding protein subunit 1 isoform X1 [K12882]
ncbp2 (112251421): nuclear cap-binding protein subunit 2 isoform X1 [K12883]
112230416: eukaryotic initiation factor 4A-III [K13025; EC 5.6.2.7]
112266127: eukaryotic initiation factor 4A-III [K13025; EC 5.6.2.7]
112244926: pinin [K13114]
pnn (112256811): pinin [K13114]
snupn (112218326): snurportin-1 [K13151]
112256604: serine/arginine repetitive matrix protein 1 isoform X1 [K13171]
112261923: serine/arginine repetitive matrix protein 1 isoform X1 [K13171]
112248558: LOW QUALITY PROTEIN: THO complex subunit 5 homolog [K13174]
112262810: THO complex subunit 5 homolog [K13174]
thoc6 (112252061): THO complex subunit 6 homolog [K13175]
thoc7 (112254439): THO complex subunit 7 homolog isoform X1 [K13176]
112255078: protein SEC13 homolog isoform X1 [K14004]
nxf1a (112221171): nuclear RNA export factor 1 isoform X1 [K14284]
112228818: nuclear RNA export factor 1 [K14284]
112231326: nuclear RNA export factor 1 [K14284]
nxt2 (112236578): NTF2-related export protein 2 [K14285]
xpot (121845280): exportin-T isoform X1 [K14288]
112223924: exportin-5 [K14289]
112256748: exportin-5-like isoform X1 [K14289]
112230364: exportin-1 [K14290]
xpo1a (112265193): exportin-1 [K14290]
phax (112220008): phosphorylated adapter RNA export protein [K14291]
112225951: importin subunit beta-1 isoform X1 [K14293]
112216235: partner of Y14 and mago A [K14294]
112221857: partner of Y14 and mago B [K14294]
nup50 (112241173): nuclear pore complex protein Nup50 isoform X1 [K14295]
112229466: nuclear pore complex protein Nup153 isoform X1 [K14296]
112264372: nuclear pore complex protein Nup153 isoform X1 [K14296]
112257798: LOW QUALITY PROTEIN: nuclear pore complex protein Nup98-Nup96 [K14297]
112215820: mRNA export factor isoform X1 [K14298]
112222129: mRNA export factor isoform X1 [K14298]
seh1l (112229373): nucleoporin SEH1 [K14299]
112238091: LOW QUALITY PROTEIN: nucleoporin SEH1-like [K14299]
112245531: nuclear pore complex protein Nup133 [K14300]
112265245: nuclear pore complex protein Nup133 [K14300]
nup107 (112262210): nuclear pore complex protein Nup107 [K14301]
112214202: nucleoporin Nup37 isoform X1 [K14302]
nup160 (112252643): nuclear pore complex protein Nup160 isoform X1 [K14303]
nup85 (112226325): nuclear pore complex protein Nup85 [K14304]
112217547: nucleoporin Nup43 isoform X1 [K14305]
112250096: nucleoporin Nup43 [K14305]
112250225: nuclear pore glycoprotein p62-like isoform X1 [K14306]
112257691: nuclear pore glycoprotein p62 isoform X1 [K14306]
112227654: nucleoporin p58/p45-like isoform X1 [K14307]
112237657: nucleoporin p58/p45 isoform X1 [K14307]
nup54 (112219621): nucleoporin p54 isoform X1 [K14308]
112218524: nuclear pore complex protein Nup93 isoform X1 [K14309]
112252338: nuclear pore complex protein Nup93 isoform X1 [K14309]
nup205 (112252572): nuclear pore complex protein Nup205 [K14310]
nup188 (112220265): nucleoporin NUP188 [K14311]
nup155 (112219497): nuclear pore complex protein Nup155 isoform X1 [K14312]
112225672: nucleoporin NUP35 isoform X1 [K14313]
nup35 (112243515): nucleoporin NUP35 isoform X1 [K14313]
nup210 (112215759): nuclear pore membrane glycoprotein 210 [K14314]
ndc1 (112247899): nucleoporin NDC1 isoform X1 [K14315]
pom121 (112228488): nuclear envelope pore membrane protein POM 121 [K14316]
112259132: nuclear envelope pore membrane protein POM 121 [K14316]
nup214 (112219335): LOW QUALITY PROTEIN: nuclear pore complex protein Nup214 [K14317]
112233457: LOW QUALITY PROTEIN: nuclear pore complex protein Nup214-like [K14317]
nup88 (112257940): nucleoporin 88 [K14318]
112226140: ran GTPase-activating protein 1 isoform X1 [K14319]
112258579: ran GTPase-activating protein 1 isoform X1 [K14319]
112258809: ran GTPase-activating protein 1 isoform X1 [K14319]
aaas (112215807): aladin isoform X1 [K14320]
112229184: nucleoporin NUP42 isoform X1 [K14321]
112247785: nucleoporin NUP42 [K14321]
112225934: LOW QUALITY PROTEIN: protein CASC3 [K14323]
112258560: LOW QUALITY PROTEIN: protein CASC3-like [K14323]
112235970: histone deacetylase complex subunit SAP18 [K14324]
112239130: histone deacetylase complex subunit SAP18 [K14324]
112223529: RNA-binding protein with serine-rich domain 1-like isoform X2 [K14325]
112263789: RNA-binding protein with serine-rich domain 1 [K14325]
112244604: regulator of nonsense transcripts 1 [K14326; EC 5.6.2.5, 5.6.2.3]
112250731: regulator of nonsense transcripts 1 isoform X1 [K14326; EC 5.6.2.5, 5.6.2.3]
112252121: regulator of nonsense transcripts 1 isoform X1 [K14326; EC 5.6.2.5, 5.6.2.3]
112260316: regulator of nonsense transcripts 1 isoform X1 [K14326; EC 5.6.2.5, 5.6.2.3]
112214404: regulator of nonsense transcripts 2-like isoform X1 [K14327]
112216800: regulator of nonsense transcripts 2-like isoform X1 [K14327]
112225064: regulator of nonsense transcripts 3A isoform X1 [K14328]
112234757: regulator of nonsense transcripts 3A isoform X1 [K14328]
upf3b (112244896): regulator of nonsense transcripts 3B isoform X1 [K14328]
112256378: regulator of nonsense transcripts 3B [K14328]
121841456: importin subunit alpha-7-like [K15042]
kpna7 (112264920): importin subunit alpha-8 isoform X1 [K15043]
112214400: transportin-3 [K15436]
112216803: transportin-3 isoform X1 [K15436]
112219579: exportin-7 isoform X1 [K18460]
112257490: exportin-7 [K18460]
ddx19a (112216280): ATP-dependent RNA helicase DDX19A isoform X1 [K18655; EC 5.6.2.7]
112221808: ATP-dependent RNA helicase DDX19A isoform X1 [K18655; EC 5.6.2.7]
ddx19b (112221840): ATP-dependent RNA helicase DDX19B [K18655; EC 5.6.2.7]
gle1 (112263065): nucleoporin GLE1 [K18723]
112240992: transportin-2 isoform X1 [K18727]
112241492: transportin-2-like [K18727]
112220163: transportin-1 [K18752]
tnpo1 (112230913): transportin-1 [K18752]
112214290: importin-8-like isoform X1 [K18755]
112216905: importin-8 isoform X1 [K18755]
112215291: importin-4 [K20221]
ipo4 (112227808): importin-4 [K20221]
ipo5 (112220561): importin-5 [K20222]
tmem33 (112221069): transmembrane protein 33 [K20724]
112256354: transmembrane protein 33 [K20724]
112266368: LOW QUALITY PROTEIN: importin subunit alpha-4 [K23583]
112266963: importin subunit alpha-3 [K23583]
ahctf1 (112256521): protein ELYS [K25129]
112262006: protein ELYS [K25129]
ipo11 (112248831): importin-11 [K25201]
112225488: exportin-4 [K25203]
xpo4 (112240568): exportin-4 [K25203]
xpo6 (112246478): exportin-6 [K25204]
